1D-myo-inositol hexakisphosphate biosynthesis I (from Ins(1,4,5)P3) in Chlorella ohadii
Subsystem of Chlorella Ohadii GEM (fayazsoleymani/c_ohadii_GEM), a genome-scale metabolic model of Chlorella ohadii. It holds 4 reactions and 2 genes.
The model file names no subsystems; reactions are grouped by the subsystem or pathway that their identifiers have in BiGG, VMH, KEGG or MetaCyc, so a group may be only a fragment of its pathway.

- D-myo-inositol (1,3,4,5)-tetrakisphosphate [cytoplasm] + ATP [cytoplasm] + 2.32589e-05 prot_KAI7839314.1 [0] -> D-myo-inositol 1,3,4,5,6-pentakisphosphate [cytoplasm] + H+ [cytoplasm] + ADP [cytoplasm]. inositol-1,3,4,5-tetrakisphosphate 6-kinase;myo-inositol-1,3,4,5-tetrakisphosphate 6-kinase (EC 2.7.1.151), encoded by KAI7844711.1.
- D-myo-inositol 1,3,4,5,6-pentakisphosphate [cytoplasm] + ATP [cytoplasm] + 6.68569e-05 prot_KAI7837626.1 [0] -> phytate [cytoplasm] + H+ [cytoplasm] + ADP [cytoplasm]. inositol-1,3,4,5,6-pentakisphosphate 2-kinase;D-myo-inositol (1,3,4,5,6)-pentakisphosphate 2-kinase;Ins(1,3,4,5,6)P5 2-kinase (EC 2.7.1.158), encoded by KAI7841620.1.
- D-myo-inositol (1,4,5)-trisphosphate [cytoplasm] + ATP [cytoplasm] + 2.39617e-05 prot_KAI7842723.1 [0] -> D-myo-inositol (1,4,5,6)-tetrakisphosphate [cytoplasm] + H+ [cytoplasm] + ADP [cytoplasm]. myo-inositol-1,4,5-trisphosphate 6-kinase (EC 2.7.1.151), encoded by KAI7844711.1.
- D-myo-inositol (1,4,5,6)-tetrakisphosphate [cytoplasm] + ATP [cytoplasm] + 2.32589e-05 prot_KAI7837626.1 [0] -> D-myo-inositol 1,3,4,5,6-pentakisphosphate [cytoplasm] + H+ [cytoplasm] + ADP [cytoplasm]. myo-inositol-1,4,5,6-tetrakrisphosphate 3-kinase;myo-inositol (1,4,5,6)-tetrakisphosphate 3-phosphatase;myo-inositol-1,4,5,6-tetratrisphosphate 3-kinase;inositol-1,4,5,6-tetrakisphosphate 3-kinase (EC 2.7.1.151), encoded by KAI7844711.1.

Genes: KAI7844711.1, KAI7841620.1